Organism: Physcomitrium patens
Source: MapMan bin assignment (MapMan store resource 542)

Genes assigned to this bin (1):
- q6yxp4|chln_phypa

MapMan bin: Coenzyme metabolism > chlorophyll metabolism > chlorophyll biosynthesis > protochlorophyllide oxidoreductase (POR) activities > light-independent POR complex > component CHL-N
Identifier: 7.13.1.4.3.3
Parent bin: Coenzyme metabolism > chlorophyll metabolism > chlorophyll biosynthesis > protochlorophyllide oxidoreductase (POR) activities > light-independent POR complex
